Sulfur metabolism - Sporisorium graminicola
KEGG pathway sgra00920
Organism: Sporisorium graminicola (Eukaryotes > Fungi > Basidiomycetes > Ustilaginomycetes)
Projected from a reference pathway through KEGG orthologs, so not all of it need apply to this organism.
Class: Metabolism > Energy metabolism

Assimilatory sulfate reduction, sulfate => H2S (module M00176, complete in this genome)
1) Sulfate <=> Adenylyl sulfate. ATP + Sulfate <=> Diphosphate + Adenylyl sulfate (R00529, EC 2.7.7.4). Catalysed by sulfate adenylyltransferase: EX895_004500.
2) Adenylyl sulfate => 3'-Phosphoadenylyl sulfate. ATP + Adenylyl sulfate <=> ADP + 3'-Phosphoadenylyl sulfate (R00509, EC 2.7.1.25). Catalysed by adenylylsulfate kinase: EX895_003805.
3) 3'-Phosphoadenylyl sulfate => Sulfite. Thioredoxin + 3'-Phosphoadenylyl sulfate <=> Thioredoxin disulfide + Sulfite + Adenosine 3',5'-bisphosphate (R02021, EC 1.8.4.8). Catalysed by phosphoadenosine phosphosulfate reductase: EX895_005593.
4) Sulfite <=> Hydrogen sulfide. Hydrogen sulfide + 3 NADP+ + 3 H2O <=> Sulfite + 3 NADPH + 3 H+ (R00858, EC 1.8.1.2). Catalysed by sulfite reductase (NADPH) flavoprotein alpha-component: EX895_006581; sulfite reductase (NADPH) hemoprotein beta-component: EX895_005572.

Further reactions
- O-Acetyl-L-serine + Hydrogen sulfide => L-Cysteine. O-Acetyl-L-serine + Hydrogen sulfide <=> L-Cysteine + Acetate (R00897, EC 2.5.1.47). Catalysed by cysteine synthase: EX895_004726, EX895_005079; O-acetylhomoserine/O-acetylserine sulfhydrylase: EX895_002943.
- Sulfate <=> Adenylyl sulfate. ADP + Sulfate <=> Orthophosphate + Adenylyl sulfate (R00530, EC 2.7.7.5). Catalysed by sulfate adenylyltransferase (ADP) / ATP adenylyltransferase: EX895_005569; sulfate adenylyltransferase (ADP) / adenylylsulfatase: EX895_005690.
- Adenylyl sulfate => Sulfate. Adenylyl sulfate + H2O <=> AMP + Sulfate (R00531, EC 3.6.2.1). Catalysed by sulfate adenylyltransferase (ADP) / adenylylsulfatase: EX895_005690.
- 3'-Phosphoadenylyl sulfate => Adenylyl sulfate. 3'-Phosphoadenylyl sulfate + H2O <=> Adenylyl sulfate + Orthophosphate (R00508, EC 3.1.3.7). Catalysed by 3'(2'), 5'-bisphosphate nucleotidase: EX895_004458.
- Sulfite => Sulfate. Sulfite + Oxygen + H2O <=> Sulfate + Hydrogen peroxide (R00533, EC 1.8.3.1). Catalysed by sulfite oxidase: EX895_004853.
- O-Succinyl-L-homoserine + Hydrogen sulfide => Succinate + L-Homocysteine. O-Succinyl-L-homoserine + Hydrogen sulfide <=> L-Homocysteine + Succinate (R01288, EC 2.5.1.48). Catalysed by cystathionine gamma-synthase: EX895_001489.
- Hydrogen sulfide => S-Sulfanylglutathione. Hydrogen sulfide + Glutathione + Quinone <=> S-Sulfanylglutathione + Hydroquinone (R11929, EC 1.8.5.8). Catalysed by eukaryotic sulfide quinone oxidoreductase: EX895_006007.
- Thiosulfate => Sulfite. Thiosulfate + Cyanide ion <=> Sulfite + Thiocyanate (R01931, EC 2.8.1.1). Catalysed by thiosulfate/3-mercaptopyruvate sulfurtransferase: EX895_000077.
- L-Homoserine => O-Succinyl-L-homoserine. Succinyl-CoA + L-Homoserine <=> CoA + O-Succinyl-L-homoserine (R01777, EC 2.3.1.46). Catalysed by homoserine O-acetyltransferase/O-succinyltransferase: EX895_006400.

Modules complete in this genome
- Assimilatory sulfate reduction, sulfate => H2S (M00176)
